A KEGG organism pathway
Organism: Rahnella aceris Y9602 (Prokaryotes > Bacteria > Enterobacteria > Rahnella)
Derived from the reference map by orthology, which does not show that the pathway is active here.

[Reaction sequence 1 (genes listed for only part of it)]
1) D-Glucose 1-phosphate => dTDP-glucose. dTTP + D-Glucose 1-phosphate <=> Diphosphate + dTDP-glucose (R02328, EC 2.7.7.24). Catalysed by glucose-1-phosphate thymidylyltransferase: Rahaq_1750.
2) dTDP-glucose => dTDP-4-oxo-6-deoxy-D-glucose. dTDP-glucose <=> dTDP-4-oxo-6-deoxy-D-glucose + H2O (R06513, EC 4.2.1.46). Catalysed by dTDP-glucose 4,6-dehydratase: Rahaq_1749.
3) dTDP-4-oxo-6-deoxy-D-glucose => dTDP-4-dehydro-beta-L-rhamnose. Reaction R06514. No gene is listed for this step.
4) dTDP-4-dehydro-beta-L-rhamnose => dTDP-L-rhamnose. Reaction R02777. No gene is listed for this step.

This pathway is Polyketide sugar unit biosynthesis - Rahnella aceris Y9602.
KEGG pathway rah00523
Class: Metabolism > Metabolism of terpenoids and polyketides
